# Drug metabolism - cytochrome P450 - Tympanuchus pallidicinctus (lesser prairie-chicken)
KEGG pathway tpai00982
Organism: Tympanuchus pallidicinctus (lesser prairie-chicken) (Eukaryotes > Animals > Birds > Galliformes)
The steps and any description are KEGG's general ones. This genome's genes are matched to them by orthology.
Class: Metabolism > Xenobiotics biodegradation and metabolism

Reactions:
  Morphine (BAN) => Morphine-3-glucuronide. Morphine + UDP-glucuronate <=> Morphine-3-glucuronide + UDP (R08262, EC 2.4.1.17). Catalysed by glucuronosyltransferase: 128076891, 128076892, 128076895, 128076896, 128080615.
  Morphine (BAN) => Morphine-6-glucuronide. Morphine + UDP-glucuronate <=> Morphine-6-glucuronide + UDP (R08263, EC 2.4.1.17). Catalysed by glucuronosyltransferase: 128076891, 128076892, 128076895, 128076896, 128080615.
  Codeine (USP) => Codeine-6-glucuronide. UDP-glucuronate + Codeine <=> UDP + Codeine-6-glucuronide (R08261, EC 2.4.1.17). Catalysed by glucuronosyltransferase: 128076891, 128076892, 128076895, 128076896, 128080615.
  Tamoxifen (INN) => Tamoxifen N-oxide. Tamoxifen + Oxygen + NADPH + H+ <=> Tamoxifen N-oxide + NADP+ + H2O (R08266, EC 1.14.13.8). Catalysed by dimethylaniline monooxygenase (N-oxide forming) / hypotaurine monooxygenase: 128072277, 128072278, 128072659.
  Aldophosphamide => 4-Glutathionyl cyclophosphamide. Aldophosphamide + Glutathione <=> 4-Glutathionyl cyclophosphamide + H2O (R08280, EC 2.5.1.18). Catalysed by glutathione S-transferase: MGST3 (128072502), MGST1 (128073939), GSTO1 (128078076), 128083814, GSTT2B (128083815), MGST2 (128084205), 128087798, 128087823, 128087836, 128087854, 128087890, 128088053, 128088054, 128088055, 128088056; prostaglandin-H2 D-isomerase / glutathione transferase: HPGDS (128079997), synthase; glutathione S-transferase kappa 1: GSTK1 (128089922).
  Aldophosphamide => Alcophosphamide. Aldophosphamide + NADH + H+ <=> Alcophosphamide + NAD+ (R08281, EC 1.1.1.1). Catalysed by S-(hydroxymethyl)glutathione dehydrogenase / alcohol dehydrogenase: 128080513; alcohol dehydrogenase 1/7: 128080512, 128080517, 128080518, 128080519.
  Aldophosphamide => Carboxyphosphamide. Aldophosphamide + NAD+ + H2O <=> Carboxyphosphamide + NADH + H+ (R08282, EC 1.2.1.5). Catalysed by aldehyde dehydrogenase (NAD(P)+): 128087099, 128087100, 128087102.
  Aldophosphamide => Carboxyphosphamide. Aldophosphamide + NADP+ + H2O <=> Carboxyphosphamide + NADPH + H+ (R08283, EC 1.2.1.5). Catalysed by aldehyde dehydrogenase (NAD(P)+): 128087099, 128087100, 128087102.
  2-Phenyl-1,3-propanediol monocarbamate => 3-Carbamoyl-2-phenylpropionaldehyde. 2-Phenyl-1,3-propanediol monocarbamate + NAD+ <=> 3-Carbamoyl-2-phenylpropionaldehyde + NADH + H+ (R08306, EC 1.1.1.1). Catalysed by S-(hydroxymethyl)glutathione dehydrogenase / alcohol dehydrogenase: 128080513; alcohol dehydrogenase 1/7: 128080512, 128080517, 128080518, 128080519.
  3-Carbamoyl-2-phenylpropionaldehyde => 3-Carbamoyl-2-phenylpropionic acid. 3-Carbamoyl-2-phenylpropionaldehyde + NAD+ + H2O <=> 3-Carbamoyl-2-phenylpropionic acid + NADH + H+ (R08307, EC 1.2.1.5). Catalysed by aldehyde dehydrogenase (NAD(P)+): 128087099, 128087100, 128087102.
  4-Hydroxy-5-phenyltetrahydro-1,3-oxazin-2-one => 5-Phenyl-1,3-oxazinane-2,4-dione. 4-Hydroxy-5-phenyltetrahydro-1,3-oxazin-2-one + NAD+ <=> 5-Phenyl-1,3-oxazinane-2,4-dione + NADH + H+ (R08310, EC 1.1.1.1). Catalysed by S-(hydroxymethyl)glutathione dehydrogenase / alcohol dehydrogenase: 128080513; alcohol dehydrogenase 1/7: 128080512, 128080517, 128080518, 128080519.
  Didemethylcitalopram => Citalopram aldehyde. Didemethylcitalopram + H2O + Oxygen <=> Citalopram aldehyde + Ammonia + Hydrogen peroxide (R08348, EC 1.4.3.4). Catalysed by monoamine oxidase: 128076480, 128076573.
  Citalopram aldehyde => Citalopram propionic acid. Citalopram aldehyde + H2O + Oxygen <=> Citalopram propionic acid + Hydrogen peroxide (R08349, EC 1.2.3.1). Catalysed by aldehyde oxidase: 128077316, AOX1 (128077325).
  Demethylcitalopram => Citalopram aldehyde. Demethylcitalopram + Oxygen + H2O <=> Citalopram aldehyde + Methylamine + Hydrogen peroxide (R08347, EC 1.4.3.4). Catalysed by monoamine oxidase: 128076480, 128076573.
  Citalopram (USP/INN) => Citalopram aldehyde. Citalopram + Oxygen + H2O <=> Citalopram aldehyde + Dimethylamine + Hydrogen peroxide (R08346, EC 1.4.3.4). Catalysed by monoamine oxidase: 128076480, 128076573.
